A KEGG organism pathway
Organism: Staphylococcus shinii (Prokaryotes > Bacteria > Bacilli > Staphylococcus)
Genes are placed on KEGG's reference pathway by orthology. The organism may not use every step.

Reaction sequence 1
(1) Sulfate <=> Adenylyl sulfate. ATP + Sulfate <=> Diphosphate + Adenylyl sulfate (R00529, EC 2.7.7.4). Catalysed by sulfate adenylyltransferase: sat (JMB28_13330).
(2) Adenylyl sulfate => 3'-Phosphoadenylyl sulfate. ATP + Adenylyl sulfate <=> ADP + 3'-Phosphoadenylyl sulfate (R00509, EC 2.7.1.25). Catalysed by adenylylsulfate kinase: cysC (JMB28_13325).
(3) 3'-Phosphoadenylyl sulfate => Sulfite. Thioredoxin + 3'-Phosphoadenylyl sulfate <=> Thioredoxin disulfide + Sulfite + Adenosine 3',5'-bisphosphate (R02021, EC 1.8.4.8). Catalysed by phosphoadenosine phosphosulfate reductase: JMB28_13365.
(4) Sulfite <=> Hydrogen sulfide. Hydrogen sulfide + 3 NADP+ + 3 H2O <=> Sulfite + 3 NADPH + 3 H+ (R00858, EC 1.8.1.2). Catalysed by sulfite reductase (NADPH) flavoprotein alpha-component: JMB28_13360, JMB28_13405; sulfite reductase (NADPH) hemoprotein beta-component: JMB28_13355.

Reaction sequence 2
(1) L-Serine => O-Acetyl-L-serine. L-Serine + Acetyl-CoA <=> O-Acetyl-L-serine + CoA (R00586, EC 2.3.1.30). Catalysed by serine O-acetyltransferase: cysE (JMB28_12115).
(2) O-Acetyl-L-serine + Hydrogen sulfide => L-Cysteine. O-Acetyl-L-serine + Hydrogen sulfide <=> L-Cysteine + Acetate (R00897, EC 2.5.1.47). Catalysed by cysteine synthase: cysK (JMB28_12275).

Further reactions
  Thiosulfate => Tetrathionate. 2 Thiosulfate + Decylubiquinone <=> Tetrathionate + Decylubiquinol (R07177, EC 1.8.5.2). Catalysed by thiosulfate dehydrogenase (quinone) large subunit: JMB28_01065.
  3'-Phosphoadenylyl sulfate => Adenylyl sulfate. 3'-Phosphoadenylyl sulfate + H2O <=> Adenylyl sulfate + Orthophosphate (R00508, EC 3.1.3.7). Catalysed by bifunctional oligoribonuclease and PAP phosphatase NrnA: JMB28_06235.
  O-Succinyl-L-homoserine + Hydrogen sulfide => Succinate + L-Homocysteine. O-Succinyl-L-homoserine + Hydrogen sulfide <=> L-Homocysteine + Succinate (R01288, EC 2.5.1.48). Catalysed by cystathionine gamma-synthase: JMB28_13380.
  L-Homocysteine => Hydrogen sulfide. L-Homocysteine + H2O <=> Hydrogen sulfide + Ammonia + 2-Oxobutanoate (R01283, EC 4.4.1.2). Catalysed by cystathionine gamma-lyase / homocysteine desulfhydrase: JMB28_01925.
  L-Homoserine => O-Succinyl-L-homoserine. Succinyl-CoA + L-Homoserine <=> CoA + O-Succinyl-L-homoserine (R01777, EC 2.3.1.46). Catalysed by homoserine O-acetyltransferase/O-succinyltransferase: JMB28_00060.
  Alkanesulfonate => Sulfite. Alkanesulfonate + Reduced FMN + Oxygen <=> Aldehyde + FMN + Sulfite + H2O (R07210, EC 1.14.14.5). Catalysed by FMN reductase: JMB28_01295, ssuE (JMB28_01760).
  Methanesulfonic acid => Sulfite. Methanesulfonic acid + Reduced FMN + Oxygen <=> FMN + Sulfite + H2O + Formaldehyde (R10206, EC 1.14.14.34, 1.14.14.5). Catalysed by FMN reductase: JMB28_01295, ssuE.

Compounds on the reference map, across all species
Acetate; Succinate; 3'-Phosphoadenylyl sulfate; Adenosine 3',5'-bisphosphate; Sulfate; L-Serine; Acetaldehyde; Sulfur; Sulfite; L-Cysteine; L-Homocysteine; Adenylyl sulfate; Taurine; L-Homoserine; Hydrogen sulfide; Thiosulfate; Methanethiol; Dimethyl sulfide; O-Acetyl-L-serine; O-Succinyl-L-homoserine; Trithionate; Tetrathionate; 2-(Methylthio)ethanesulfonate; S,S-Dimethyl-beta-propiothetin; 3-(Methylthio)propanoate; Dimethyl sulfone; Dimethyl sulfoxide; Methanesulfonic acid; Alkanesulfonate; S-Sulfanylglutathione; Polysulfide; 3-(Methylthio)propanoyl-CoA; 3-(Methylthio)acryloyl-CoA; Protein-trisulfide

Name of this pathway: Sulfur metabolism - Staphylococcus shinii
KEGG pathway spsd00920
Class: Metabolism > Energy metabolism

Sulfur is an essential element for life and the metabolism of organic sulfur compounds plays an important role in the global sulfur cycle. Sulfur occurs in various oxidation states ranging from +6 in sulfate to -2 in sulfide (H2S). Sulfate reduction can occur in both an energy consuming assimilatory pathway and an energy producing dissimilatory pathway. The assimilatory pathway, which is found in a wide range of organisms, produces reduced sulfur compounds for the biosynthesis of S-containing amino acids and does not lead to direct excretion of sulfide. In the dissimilatory pathway, which is restricted to obligatory anaerobic bacterial and archaeal lineages, sulfate (or sulfur) is the terminal electron acceptor of the respiratory chain producing large quantities of inorganic sulfide. Both pathways start from the activation of sulfate by reaction with ATP to form adenylyl sulfate (APS). In the assimilatory pathway APS is converted to 3'-phosphoadenylyl sulfate (PAPS) and then reduced to sulfite, and sulfite is further reduced to sulfide by the assimilatory sulfite reductase. In the dissimilatory pathway APS is directly reduced to sulfite, and sulfite is further reduced to sulfide by the dissimilatory sulfite reductase. The capacity for oxidation of sulfur is quite widespread among bacteria and archaea, comprising phototrophs and chemolithoautotrophs. The SOX (sulfur-oxidation) system is a well-known sulfur oxidation pathway and is found in both photosynthetic and non-photosynthetic sulfur-oxidizing bacteria. Green sulfur bacteria and purple sulfur bacteria carry out anoxygenic photosynthesis with reduced sulfur compounds such as sulfide and elemental sulfur, as well as thiosulfate (in some species with the SOX system), as the electron donor for photoautotrophic growth. In some chemolithoautotrophic sulfur oxidizers (such as Thiobacillus denitrificans), it has been suggested that dissimilatory sulfur reduction enzymes operate in the reverse direction, forming a sulfur oxidation pathway from sulfite to APS and then to sulfate.

Modules complete in this genome
  Cysteine biosynthesis, serine => cysteine (M00021)
  Assimilatory sulfate reduction, sulfate => H2S (M00176)

Related pathways
  Glycine, serine and threonine metabolism; Cysteine and methionine metabolism; Methane metabolism; Other carbon fixation pathways
